# LOC103874198 targets

Organism: Brassica rapa
Source: PlantRegMap
Method: promoter motif matches that lie in conserved elements or pass the FunTFBS conservation filter

Targets with a functional binding site (FunTFBS) (213):
LOC103827753, LOC103827892, LOC103827934, LOC103828083, LOC103828351, LOC103828580, LOC103828594, LOC103828784, LOC103828949, LOC103829077, LOC103829124, LOC103829733, LOC103829958, LOC103830468, LOC103830649, LOC103831767, LOC103832065, LOC103832189, LOC103832556, LOC103832557, LOC103832774, LOC103832916, LOC103832978, LOC103833423, LOC103833447,
LOC103833598, LOC103833878, LOC103834663, LOC103834685, LOC103834938, LOC103834941, LOC103835033, LOC103835077, LOC103835461, LOC103835638, LOC103835866, LOC103836130, LOC103836260, LOC103836465, LOC103836506, LOC103836508, LOC103836570, LOC103836922, LOC103837159, LOC103837791, LOC103837906, LOC103837940, LOC103838005, LOC103838266, LOC103839209,
LOC103839504, LOC103839540, LOC103840033, LOC103840035, LOC103840284, LOC103840704, LOC103840773, LOC103841029, LOC103841356, LOC103841382, LOC103841748, LOC103841915, LOC103842131, LOC103842295, LOC103842458, LOC103842882, LOC103842939, LOC103843400, LOC103843486, LOC103843489, LOC103843960, LOC103844001, LOC103844091, LOC103844092, LOC103844250,
LOC103844503, LOC103844566, LOC103844988, LOC103845084, LOC103845134, LOC103845263, LOC103845573, LOC103845722, LOC103845785, LOC103845998, LOC103846045, LOC103846150, LOC103846296, LOC103846583, LOC103846842, LOC103847070, LOC103847181, LOC103847410, LOC103847500, LOC103847611, LOC103848182, LOC103848758, LOC103849025, LOC103849175, LOC103849760,
LOC103850519, LOC103850736, LOC103851088, LOC103851299, LOC103851352, LOC103851422, LOC103851736, LOC103851766, LOC103851794, LOC103852008, LOC103852044, LOC103852142, LOC103852361, LOC103852398, LOC103852567, LOC103852700, LOC103852843, LOC103853005, LOC103853434, LOC103853435, LOC103854259, LOC103855662, LOC103855682, LOC103855723, LOC103855851,
LOC103855920, LOC103856010, LOC103856031, LOC103856447, LOC103856499, LOC103856629, LOC103856709, LOC103856780, LOC103856983, LOC103857329, LOC103857483, LOC103857561, LOC103857942, LOC103857992, LOC103858023, LOC103858285, LOC103858566, LOC103859344, LOC103859552, LOC103859796, LOC103860505, LOC103860855, LOC103861077, LOC103861527, LOC103861844,
LOC103861934, LOC103861935, LOC103862555, LOC103862744, LOC103863270, LOC103863772, LOC103863856, LOC103863895, LOC103863961, LOC103864130, LOC103864226, LOC103864471, LOC103864619, LOC103864919, LOC103864985, LOC103865057, LOC103865096, LOC103865112, LOC103865730, LOC103865975, LOC103866259, LOC103866294, LOC103866418, LOC103866550, LOC103866564,
LOC103866590, LOC103866773, LOC103866892, LOC103867541, LOC103867646, LOC103867991, LOC103868387, LOC103868625, LOC103868856, LOC103869411, LOC103869513, LOC103869973, LOC103870318, LOC103870701, LOC103871298, LOC103871384, LOC103871439, LOC103871776, LOC103871946, LOC103871967, LOC103872022, LOC103872122, LOC103872417, LOC103872602, LOC103872618,
LOC103872775, LOC103872875, LOC103874094, LOC103874176, LOC103874385, LOC103874587, LOC103874804, LOC103875018, LOC103875193, LOC103875400, LOC103875434, TRNAC-GCA, TRNAE-CUC

Targets with a motif in a conserved element (434):
LOC103827507, LOC103872851, LOC103872003, LOC103859092, LOC103835617, LOC103867643, LOC103855850, LOC103849002, LOC103827959, LOC103853508, LOC103869846, LOC103837516, LOC103850952, LOC103849586, LOC103853232, LOC103835128, LOC103842245, LOC103862743, LOC103872563, LOC103840299, LOC103834588, LOC103873113, LOC103845682, LOC103843272, LOC103872401,
LOC103842210, LOC103858065, LOC103830382, LOC103853012, LOC103871870, LOC103834513, LOC103841601, LOC103844864, LOC103843036, LOC103844673, LOC103831337, LOC103845776, LOC103830985, LOC103851633, LOC103865433, LOC103865224, LOC103863109, LOC103857986, LOC103863021, LOC103862844, LOC103857350, LOC103841545, LOC103842813, LOC103829405, LOC103856650,
LOC103832018, LOC103861032, LOC103832500, LOC103865978, LOC103874386, LOC103850167, LOC103865434, LOC103830345, LOC103869045, LOC103875052, LOC103845931, LOC103830542, LOC103860437, LOC103844881, LOC103855838, LOC103870745, LOC103857000, TRNAQ-CUG, LOC103844939, LOC103830879, LOC103853883, LOC103873738, LOC103854682, LOC103836718, LOC103856188,
LOC103874198, LOC103865952, LOC103862512, LOC103857322, LOC103851297, LOC103831999, LOC103845246, LOC103874297, LOC103840013, LOC103866942, LOC103843819, LOC103830546, LOC103840314, LOC103843214, LOC103842383, LOC103829889, LOC103866154, LOC103870594, LOC103835847, LOC103871868, LOC103873783, MIR5713, LOC103851896, LOC103867285, LOC103835121,
LOC103859237, LOC103839503, LOC103854785, LOC103868919, LOC103847743, LOC103831002, LOC103834647, LOC103835577, LOC103836519, LOC103865984, LOC103837184, LOC103867591, LOC103846562, LOC103848854, LOC103875238, LOC103873941, LOC103862873, LOC103871813, LOC103844576, LOC103827918, LOC103866842, LOC103865890, LOC103871118, LOC103830513, LOC103836338,
LOC103844312, LOC103854389, LOC103843271, LOC103870088, LOC103866409, LOC103855578, LOC103859625, LOC103846540, LOC103841859, LOC103862446, LOC103851573, LOC103843644, LOC103859430, LOC103875150, LOC103852450, LOC103847473, LOC103845823, LOC103834686, LOC103847804, LOC103845060, LOC103843700, LOC103829545, LOC103842746, LOC103874498, LOC103843355,
LOC103851601, LOC103861574, LOC103844270, LOC103844004, LOC103833678, LOC103868476, LOC103866427, LOC103833317, LOC103846794, LOC103834524, LOC103855775, LOC103827567, LOC103869491, LOC103855280, LOC103853281, LOC103865329, LOC103834887, LOC103827910, LOC103834773, LOC103870482, LOC103853688, LOC103836694, LOC103854290, LOC103832379, LOC103830979,
LOC103861776, LOC103854436, LOC103868065, LOC103858049, LOC103862543, LOC103871652, LOC103853471, LOC103835455, LOC103839842, LOC103843011, LOC103854215, LOC103864866, LOC103836337, LOC103827569, LOC103845089, LOC103869914, LOC103861691, LOC103846431, LOC103836828, LOC103867650, LOC103866222, LOC103872360, LOC103852529, LOC103855982, LOC103854794,
LOC103852104, LOC103836719, LOC103853204, LOC103860247, LOC103873762, LOC103846780, LOC103850611, LOC103861694, LOC103848751, LOC103843021, LOC103847372, LOC103838630, LOC103831230, LOC103864620, LOC103846561, LOC103832499, LOC103867902, LOC103874499, LOC103846836, LOC103850629, LOC103857818, LOC103844206, LOC103862852, LOC103842580, LOC103870240,
LOC103842107, LOC103830923, LOC103855918, LOC103853815, LOC103866648, LOC103865490, LOC103867927, LOC103836769, LOC103871480, LOC103834403, LOC103862243, LOC103836838, LOC103867228, LOC103852012, LOC103838461, LOC103859291, LOC103834394, LOC103831742, LOC103868479, LOC103836199, LOC103873891, LOC103841319, LOC103843855, LOC103829293, LOC103836837,
LOC103852956, LOC103832477, LOC103855607, LOC103827549, LOC103856394, LOC103860930, LOC103862962, LOC103865281, LOC103862568, LOC103863097, LOC103870470, LOC103859050, LOC103865194, LOC103850694, LOC103843604, LOC103848900, LOC103856624, LOC103870099, LOC103828315, LOC103871591, LOC103854171, LOC103837461, LOC103834713, LOC103865891, LOC103842517,
LOC103834414, LOC103855712, LOC103861777, LOC103873999, LOC103841066, LOC103854498, LOC103864781, LOC103832036, LOC103868003, LOC103849671, LOC103847007, LOC103839452, LOC103867287, LOC103862802, TRNAA-UGC, LOC103845552, LOC103872341, LOC103866214, LOC103853909, LOC103843771, LOC103834943, LOC103854537, LOC103835169, LOC103851765, LOC103871793,
LOC103848105, LOC103841564, LOC103861573, LOC103835252, LOC103853097, LOC103850192, LOC103835211, LOC103836413, LOC103864966, LOC103846339, LOC103861335, LOC103830990, LOC103860262, TRNAN-GUU, LOC103859561, LOC103857496, LOC103836010, LOC103866250, LOC103846737, LOC103830880, LOC103872077, LOC103831524, LOC103827603, LOC103837340, LOC103866068,
LOC103872377, LOC103870638, LOC103866747, LOC103860322, LOC103829768, LOC103867465, LOC103850078, LOC103845708, LOC103860242, LOC103862585, LOC103840487, LOC103863073, LOC103868252, LOC103865904, LOC103861817, LOC103828046, LOC103851772, LOC103875225, LOC103845744, LOC103841303, LOC103838954, LOC103839325, LOC103844616, LOC103854240, LOC103863965,
LOC103845706, TRNAA-CGC, LOC103845778, LOC103836749, LOC103870189, LOC103867055, LOC103858968, LOC103828626, LOC103874346, LOC103854311, LOC103862431, LOC103865939, LOC103845862, LOC103850976, LOC103831997, LOC103844014, LOC103856134, LOC103870820, LOC103854349, LOC103858703, LOC103851137, LOC103866209, LOC103834896, LOC103868720, LOC103873241,
LOC103845680, LOC103845540, LOC103844627, LOC103845584, LOC103849118, LOC103865319, LOC103875335, LOC103849752, LOC103863366, LOC103835192, LOC103856189, LOC103862174, LOC103830181, LOC103840396, LOC103843576, LOC103858780, LOC103851850, LOC103831295, LOC103866888, LOC103840943, LOC103870277, LOC103842150, LOC103866943, LOC103854432, LOC103864018,
LOC103847364, LOC103842429, LOC103846024, LOC103834312, LOC103871076, LOC103851212, LOC103838478, LOC103872042, LOC103831360, LOC103844805, LOC103875237, LOC103863263, LOC103843744, LOC103850065, LOC103866159, LOC103833546, LOC103845059, LOC103853458, LOC103857983, LOC103837082, LOC103865114, LOC103863746, LOC103863063, LOC103834471, LOC103861525,
LOC103869533, TRNAQ-UUG, LOC103829299, LOC103831970, LOC103829409, LOC103874572, LOC103859542, LOC103862791, LOC103858598

Product: transcription factor TCP7
